Regulon: Rsa1.0_01190.1_g00006.1 targets
Species: Raphanus sativus
Database: PlantRegMap
Method: promoter motif matches that lie in conserved elements or pass the FunTFBS conservation filter

Targets with a functional binding site (FunTFBS) (16):
Rsa1.0_00519.1_g00008.1, Rsa1.0_02274.1_g00004.1, Rsa1.0_00270.1_g00011.1, Rsa1.0_04969.1_g00001.1, Rsa1.0_02495.1_g00002.1, Rsa1.0_02882.1_g00001.1, Rsa1.0_01043.1_g00001.1, Rsa1.0_00191.1_g00004.1, Rsa1.0_03224.1_g00001.1, Rsa1.0_00133.1_g00014.1, Rsa1.0_03446.1_g00001.1, Rsa1.0_00015.1_g00071.1, Rsa1.0_04083.1_g00001.1, Rsa1.0_03488.1_g00002.1, Rsa1.0_01000.1_g00002.1, Rsa1.0_02274.1_g00005.1

Targets with a motif in a conserved element (92):
Rsa1.0_00674.1_g00009.1, Rsa1.0_00421.1_g00009.1, Rsa1.0_00016.1_g00034.1, Rsa1.0_00152.1_g00013.1, Rsa1.0_04055.1_g00002.1, Rsa1.0_06547.1_g00001.1, Rsa1.0_00600.1_g00010.1, Rsa1.0_01979.1_g00006.1, Rsa1.0_01401.1_g00009.1, Rsa1.0_00604.1_g00002.1, Rsa1.0_03176.1_g00002.1, Rsa1.0_01006.1_g00012.1, Rsa1.0_03852.1_g00003.1, Rsa1.0_00166.1_g00009.1, Rsa1.0_00336.1_g00001.1, Rsa1.0_01092.1_g00001.1, Rsa1.0_02222.1_g00003.1, Rsa1.0_00471.1_g00011.1, Rsa1.0_00130.1_g00010.1, Rsa1.0_00457.1_g00029.1, Rsa1.0_00190.1_g00044.1, Rsa1.0_06344.1_g00001.1, Rsa1.0_00442.1_g00016.1, Rsa1.0_00131.1_g00060.1, Rsa1.0_00694.1_g00007.1,
Rsa1.0_00476.1_g00036.1, Rsa1.0_00142.1_g00021.1, Rsa1.0_00638.1_g00010.1, Rsa1.0_04716.1_g00003.1, Rsa1.0_00657.1_g00015.1, Rsa1.0_02862.1_g00001.1, Rsa1.0_00991.1_g00014.1, Rsa1.0_00734.1_g00001.1, Rsa1.0_04594.1_g00003.1, Rsa1.0_04326.1_g00001.1, Rsa1.0_00119.1_g00025.1, Rsa1.0_00079.1_g00041.1, Rsa1.0_00034.1_g00006.1, Rsa1.0_00127.1_g00032.1, Rsa1.0_00139.1_g00046.1, Rsa1.0_02404.1_g00004.1, Rsa1.0_00006.1_g00028.1, Rsa1.0_00093.1_g00017.1, Rsa1.0_02692.1_g00006.1, Rsa1.0_00604.1_g00001.1, Rsa1.0_05939.1_g00002.1, Rsa1.0_00702.1_g00007.1, Rsa1.0_00027.1_g00017.1, Rsa1.0_02029.1_g00007.1, Rsa1.0_00195.1_g00012.1,
Rsa1.0_01958.1_g00009.1, Rsa1.0_01979.1_g00007.1, Rsa1.0_00015.1_g00039.1, Rsa1.0_04793.1_g00001.1, Rsa1.0_00009.1_g00015.1, Rsa1.0_00315.1_g00009.1, Rsa1.0_02730.1_g00005.1, Rsa1.0_02609.1_g00003.1, Rsa1.0_00218.1_g00018.1, Rsa1.0_00299.1_g00003.1, Rsa1.0_00266.1_g00003.1, Rsa1.0_00146.1_g00005.1, Rsa1.0_01855.1_g00006.1, Rsa1.0_02681.1_g00003.1, Rsa1.0_02079.1_g00006.1, Rsa1.0_00816.1_g00028.1, Rsa1.0_00161.1_g00020.1, Rsa1.0_04679.1_g00002.1, Rsa1.0_02041.1_g00007.1, Rsa1.0_00123.1_g00012.1, Rsa1.0_00093.1_g00005.1, Rsa1.0_00302.1_g00011.1, Rsa1.0_01656.1_g00003.1, Rsa1.0_01172.1_g00011.1, Rsa1.0_00108.1_g00001.1,
Rsa1.0_00407.1_g00003.1, Rsa1.0_02876.1_g00007.1, Rsa1.0_00556.1_g00015.1, Rsa1.0_00970.1_g00008.1, Rsa1.0_01523.1_g00007.1, Rsa1.0_01913.1_g00001.1, Rsa1.0_00018.1_g00037.1, Rsa1.0_00075.1_g00027.1, Rsa1.0_00019.1_g00070.1, Rsa1.0_00235.1_g00008.1, Rsa1.0_00622.1_g00004.1, Rsa1.0_01517.1_g00002.1, Rsa1.0_00051.1_g00033.1, Rsa1.0_01526.1_g00009.1, Rsa1.0_00915.1_g00014.1, Rsa1.0_00336.1_g00032.1, Rsa1.0_01151.1_g00002.1
